Streptococcus pyogenes NCTC12069
================================

Carbohydrate-active enzymes of this genome, by CAZy family (locus or protein name [GenBank protein]).
Taxonomy ID: 1314
Lineage: cellular organisms; Bacteria; Bacillati; Bacillota; Bacilli; Lactobacillales; Streptococcaceae; Streptococcus
Glycoside Hydrolases (GH) in 25 proteins; GlycosylTransferases (GT) in 15 proteins; Polysaccharide Lyases (PL) in 4 proteins; Carbohydrate Esterases (CE) in 2 proteins; Carbohydrate-Binding Modules (CBM) in 3 proteins

GH1 (4): NCTC12069_01592 (LacG) [SQF04345.1]; NCTC12069_01254 (GmuD) [SQF04029.1]; NCTC12069_00502 (Bgla_1) [SQF03296.1]; NCTC12069_01019 (Bgla_2) [SQF03797.1]
GH2 (1): NCTC12069_01246 (LacZ) [SQF04021.1]
GH13 (2): NCTC12069_01634 (DexB) [SQF04386.1]; NCTC12069_01725 (DexS) [SQF04473.1]
GH18 (1): NCTC12069_01434 (EndoS) [SQF04194.1]
GH23 (2): NCTC12069_00906 (PgdS) [SQF03687.1]; NCTC12069_00856 [SQF03637.1]
GH25 (1): NCTC12069_00522 (Amid_1) [SQF03315.1]
GH32 (1): NCTC12069_01436 (ScrB) [SQF04196.1]
GH38 (1): NCTC12069_01258 (MngB) [SQF04033.1]
GH73 (5): NCTC12069_01110 (Lytg_1) [SQF03887.1]; NCTC12069_01401 (Amid_2) [SQF04161.1]; NCTC12069_00685 (Mur1.2) [SQF03472.1]; NCTC12069_00684 [SQF03471.1]; NCTC12069_01449 (Lytg_2) [SQF04209.1]
GH77 (1): NCTC12069_00997 (MalQ) [SQF03775.1]
GH84 (1): NCTC12069_01255 (HyL) [SQF04030.1]
GH88 (1): NCTC12069_00543 (UgL) [SQF03335.1]
GH125 (1): NCTC12069_01257 [SQF04032.1]
GH170 (1): NCTC12069_01018 [SQF03796.1]
GHnc (1): NCTC12069_01809 (IsaA) [SQF04557.1]
GT2 (5): NCTC12069_00629 [SQF03419.1]; NCTC12069_00626 (HyaD) [SQF03416.1]; NCTC12069_01817 (HasA) [SQF04565.1]; NCTC12069_00623 (RgpbC) [SQF03413.1]; NCTC12069_00446 (YfdH) [SQF03241.1]
GT4 (3): NCTC12069_00622 (RgpaC) [SQF03412.1]; NCTC12069_00452 (YwaG) [SQF03247.1]; NCTC12069_00451 [SQF03246.1]
GT28 (1): NCTC12069_01199 (MurG) [SQF03975.1]
GT35 (1): NCTC12069_00996 (GlgP) [SQF03774.1]
GT51 (3): NCTC12069_01697 (PonA) [SQF04447.1]; NCTC12069_01306 (Pbp1A) [SQF04069.1]; NCTC12069_00128 (PbpD) [SQF02934.1]
GT81 (1): NCTC12069_00474 [SQF03268.1]
GT119 (1): NCTC12069_00528 (FtsW) [SQF03321.1]
PL8 (1): NCTC12069_00772 (HylA) [SQF03555.1]
PL12 (1): NCTC12069_00539 [SQF03331.1]
PL16 (2): NCTC12069_01456 [SQF04216.1]; NCTC12069_01116 [SQF03893.1]
CE4 (1): NCTC12069_01056 (DeadD) [SQF03834.1]
CE9 (1): NCTC12069_01340 (NagA) [SQF04102.1]
CBM41+CBM41+CBM48+GH13 (1): NCTC12069_01633 (PulA) [SQF04385.1]
CBM50 (1): NCTC12069_00395 [SQF03190.1]